Pentose phosphate pathway - Pelagibacterium nitratireducens
KEGG pathway pnf00030
Organism: Pelagibacterium nitratireducens (Prokaryotes > Bacteria > Alphaproteobacteria > Pelagibacterium)
Derived from the reference map by orthology, which does not show that the pathway is active here.
Only part of this genome's gene assignments is listed here.
Class: Metabolism > Carbohydrate metabolism

The pentose phosphate pathway is a process of glucose turnover that produces NADPH as reducing equivalents and pentoses as essential parts of nucleotides. There are two different phases in the pathway. One is irreversible oxidative phase in which glucose-6P is converted to ribulose-5P by oxidative decarboxylation, and NADPH is generated. The other is reversible non-oxidative phase in which phosphorylated sugars are interconverted to generate xylulose-5P, ribulose-5P, and ribose-5P. Phosphoribosyl pyrophosphate (PRPP) formed from ribose-5P is an activated compound used in the biosynthesis of histidine and purine/pyrimidine nucleotides. This pathway map also shows the Entner-Doudoroff pathway where 6-P-gluconate is dehydrated and then cleaved into pyruvate and glyceraldehyde-3P.

## Pentose phosphate pathway (Pentose phosphate cycle) (module M00004, complete in this genome)
Step 1: beta-D-Glucose 6-phosphate => D-Glucono-1,5-lactone 6-phosphate. beta-D-Glucose 6-phosphate + NADP+ <=> D-Glucono-1,5-lactone 6-phosphate + NADPH + H+ (R02736, EC 1.1.1.363, 1.1.1.49). Catalysed by glucose-6-phosphate 1-dehydrogenase: zwf (V6617_16520). Alternatively: beta-D-Glucose 6-phosphate + NAD+ <=> D-Glucono-1,5-lactone 6-phosphate + NADH + H+ (R10907, EC 1.1.1.363). Catalysed by glucose-6-phosphate 1-dehydrogenase: zwf.
Step 2: D-Glucono-1,5-lactone 6-phosphate => 6-Phospho-D-gluconate. D-Glucono-1,5-lactone 6-phosphate + H2O <=> 6-Phospho-D-gluconate (R02035, EC 3.1.1.31). Catalysed by 6-phosphogluconolactonase: pgl (V6617_16515).
Step 3: 6-Phospho-D-gluconate => D-Ribulose 5-phosphate. 6-Phospho-D-gluconate + NADP+ <=> D-Ribulose 5-phosphate + CO2 + NADPH + H+ (R01528, EC 1.1.1.44). Catalysed by 6-phosphogluconate dehydrogenase: gndA (V6617_07840). Alternatively: 6-Phospho-D-gluconate + NAD+ <=> D-Ribulose 5-phosphate + CO2 + NADH + H+ (R10221, EC 1.1.1.343). Catalysed by 6-phosphogluconate dehydrogenase: gndA.
Step 4: D-Ribulose 5-phosphate <=> D-Xylulose 5-phosphate (R01529, EC 5.1.3.1). Catalysed by ribulose-phosphate 3-epimerase: rpe (V6617_07730).
Step 5: From the product of step 3: D-Ribulose 5-phosphate <=> D-Ribose 5-phosphate. D-Ribose 5-phosphate <=> D-Ribulose 5-phosphate (R01056, EC 5.3.1.6). Catalysed by ribose 5-phosphate isomerase A: rpiA (V6617_12400).
Step 6: D-Ribose 5-phosphate + D-Xylulose 5-phosphate <=> Sedoheptulose 7-phosphate + D-Glyceraldehyde 3-phosphate. Sedoheptulose 7-phosphate + D-Glyceraldehyde 3-phosphate <=> D-Ribose 5-phosphate + D-Xylulose 5-phosphate (R01641, EC 2.2.1.1). Catalysed by transketolase: tkt (V6617_04550).
Step 7: Sedoheptulose 7-phosphate + D-Glyceraldehyde 3-phosphate <=> D-Erythrose 4-phosphate + D-Fructose 6-phosphate (R08575, EC 2.2.1.2). Catalysed by transaldolase: fsa (V6617_14305).
Step 8: D-Erythrose 4-phosphate + D-Xylulose 5-phosphate <=> D-Fructose 6-phosphate + D-Glyceraldehyde 3-phosphate. D-Fructose 6-phosphate + D-Glyceraldehyde 3-phosphate <=> D-Erythrose 4-phosphate + D-Xylulose 5-phosphate (R01067, EC 2.2.1.1). Catalysed by transketolase: tkt.
Step 9: D-Fructose 6-phosphate <=> alpha-D-Glucose 6-phosphate. alpha-D-Glucose 6-phosphate <=> D-Fructose 6-phosphate (R13199, EC 5.3.1.9). Catalysed by glucose-6-phosphate isomerase: pgi (V6617_09760).
Step 10: alpha-D-Glucose 6-phosphate <=> beta-D-Glucose 6-phosphate (R02739, EC 5.3.1.9). Catalysed by glucose-6-phosphate isomerase: pgi.

## Entner-Doudoroff pathway, glucose-6P => glyceraldehyde-3P + pyruvate (module M00008, complete in this genome)
Step 1: beta-D-Glucose 6-phosphate => D-Glucono-1,5-lactone 6-phosphate. Reaction R02736 (zwf), as in step 1 of module M00004.
Step 2: D-Glucono-1,5-lactone 6-phosphate => 6-Phospho-D-gluconate. Reaction R02035 (pgl), as in step 2 of module M00004.
Step 3: 6-Phospho-D-gluconate => 2-Dehydro-3-deoxy-6-phospho-D-gluconate. 6-Phospho-D-gluconate <=> 2-Dehydro-3-deoxy-6-phospho-D-gluconate + H2O (R02036, EC 4.2.1.12). Catalysed by phosphogluconate dehydratase: edd (V6617_16510).
Step 4: 2-Dehydro-3-deoxy-6-phospho-D-gluconate <=> D-Glyceraldehyde 3-phosphate + Pyruvate (R05605, EC 4.1.2.14). Catalysed by 2-dehydro-3-deoxyphosphogluconate aldolase / (4S)-4-hydroxy-2-oxoglutarate aldolase: eda (V6617_03865).

## Further reactions
D-Fructose 1,6-bisphosphate <=> D-Glyceraldehyde 3-phosphate. D-Fructose 1,6-bisphosphate <=> Glycerone phosphate + D-Glyceraldehyde 3-phosphate (R01068, EC 4.1.2.13). Catalysed by fructose-bisphosphate aldolase, class I: V6617_04535.
D-Fructose 1,6-bisphosphate => D-Fructose 6-phosphate. D-Fructose 1,6-bisphosphate + H2O <=> D-Fructose 6-phosphate + Orthophosphate (R00762, EC 3.1.3.11). Catalysed by fructose-1,6-bisphosphatase II / sedoheptulose-1,7-bisphosphatase: glpX (V6617_11110).
alpha-D-Glucose 6-phosphate <=> beta-D-Fructose 6-phosphate (R02740, EC 5.3.1.9). Catalysed by glucose-6-phosphate isomerase: pgi.
D-Ribose <=> D-Ribose 5-phosphate. ATP + D-Ribose <=> ADP + D-Ribose 5-phosphate (R01051, EC 2.7.1.15). Catalysed by ribokinase: V6617_17590.
alpha-D-Ribose 1-phosphate <=> D-Ribose 5-phosphate (R01057, EC 5.4.2.2). Catalysed by phosphoglucomutase: V6617_06625.
2-Deoxy-D-ribose 5-phosphate <=> D-Glyceraldehyde 3-phosphate. 2-Deoxy-D-ribose 5-phosphate <=> D-Glyceraldehyde 3-phosphate + Acetaldehyde (R01066, EC 4.1.2.4). Catalysed by deoxyribose-phosphate aldolase: deoC (V6617_16410).
Deoxyribose <=> 2-Deoxy-D-ribose 5-phosphate. 2-Deoxy-D-ribose 5-phosphate + ADP <=> Deoxyribose + ATP (R02750, EC 2.7.1.15). Catalysed by ribokinase: V6617_17590.

## Modules complete in this genome
Pentose phosphate pathway (Pentose phosphate cycle) (M00004)
Pentose phosphate pathway, oxidative phase, glucose-6P => ribulose-5P (M00006)
Pentose phosphate pathway, non-oxidative phase, fructose-6P => ribose-5P (M00007)
Entner-Doudoroff pathway, glucose-6P => glyceraldehyde-3P + pyruvate (M00008)
